Organism: Homo sapiens
Evidence: text mining, prediction, high-throughput screens or automatic expansion of pathway diagrams; not curated as such by hand

Text-mined or predicted regulation:
1. Transcription factors without a cited paper, each regulates transcription of [this gene product]: AHR, AR, ARNT, ATF3, BATF, BMAL1, CDX2, CEBPB, CREB1, CREM, DUX4, ELF5, ERG, ESR1, FOXA1, FOXA2, FOXK2, FOXO1, FOXP1, GATA2, GATA6, GRHL2, GTF2B, HIF1A, IRF1, IRF4, MAFF, MAFK, MEIS1, NCOA1, NFYA, NME2, NR1H2, ONECUT1, POU4F2, PPARG, PROX1, RUNX2, SOX11, SOX2, SP1, SP2, SPIB, STAT5A, TCF7, TCF7L2, TEAD1, TERF1, TERF2, TP73, XBP1 [ReMap, DoRothEA confidence D]; ATF2, GABPA, NCOA2, NCOA3 [ARACNe-GTEx, ReMap, DoRothEA confidence C]; E2F4 [ARACNe-GTEx, PAZAR, DoRothEA confidence D]; MEF2C, POU2F1 [HOCOMOCO, ReMap, DoRothEA confidence C]; SPI1 [ENCODE-proximal, ReMap, DoRothEA confidence D]; STAT1 [PAZAR, DoRothEA confidence D]; TCF4 [JASPAR, ReMap, DoRothEA confidence C]

Target: OXR1
Identifier: Q8N573
Protein name: Oxidation resistance protein 1